CTP biosynthesis via de novo pathway in Candidatus Liberibacter solanacearum

Class: Pyrimidine metabolism. Proteins placed by automatic annotation (unreviewed entries).

Sub-pathway: UDP from UMP (UMPK route)
Step 1 of 1: UMP kinase (EC 2.7.4.22). Genes: pyrH (DJ66_0854, A0A094Z4R7)
  UMP + ATP = UDP + ADP [RHEA:24400]

Sub-pathway: CTP from UDP
Step 2 of 2: CTP synthase (glutamine hydrolyzing) (EC 6.3.4.2). Genes: pyrG (DJ66_0463, A0A094Z2H9)
  UTP + L-glutamine + ATP + H2O = CTP + L-glutamate + ADP + phosphate + 2 H(+) [RHEA:26426]
  L-glutamine + H2O = L-glutamate + NH4(+) [RHEA:15889]
  UTP + NH4(+) + ATP = CTP + ADP + phosphate + 2 H(+) [RHEA:16597]
